Ligand: SERPINF1
Organism: Sus scrofa

Receptors in cell-cell communication lists:
1. PLXDC1: listed by ConnectomeDB2025; inferred from the human pair; PMID 25535841
2. PLXDC2: listed by ConnectomeDB2025; inferred from the human pair; PMID 25535841
3. PNPLA2: listed by ConnectomeDB2025; inferred from the human pair; PMID 18191271